Pathway: Methane metabolism - Niabella defluvii
KEGG pathway ndf00680
Organism: Niabella defluvii (Prokaryotes > Bacteria > Bacteroidota > Niabella)
Projected from a reference pathway through KEGG orthologs, so not all of it need apply to this organism.
Only part of this genome's gene assignments is listed here.
Class: Metabolism > Energy metabolism

Methane is metabolized principally by methanotrophs and methanogens in the global carbon cycle. Methanotrophs consume methane as the only source of carbon, while methanogens produce methane as a metabolic byproduct. Methylotrophs, which are microorganisms that can obtain energy for growth by oxidizing one-carbon compounds, such as methanol and methane, are situated between methanotrophs and methanogens. Methanogens can obtain energy for growth by converting a limited number of substrates to methane under anaerobic conditions. Three types of methanogenic pathways are known: CO2 to methane, methanol to methane, and acetate to methane. Methanogens use 2-mercaptoethanesulfonate (CoM; coenzyme M) as the terminal methyl carrier in methanogenesis and have four enzymes for CoM biosynthesis. Coenzyme B-Coenzyme M heterodisulfide reductase (Hdr), requiring for the final reaction steps of methanogenic pathway, is divided into two types: cytoplasmic HdrABC in most methanogens and membrane-bound HdrED in Methanosarcina species. In methanotrophs and methyltrophs methane is oxidized to form formaldehyde, which is at the diverging point for further oxidation to CO2 for energy source and assimilation for biosynthesis. There are three pathways that convert formaldehyde to C2 or C3 compounds: serine pathway, ribulose monophosphate pathway, and xylulose monophosphate pathway. The first two pathways are found in prokaryotes and the third is found in yeast. As a special case of methylotrophs, various amines can be used as carbon sources in trimethylamine metabolism.

## Formaldehyde assimilation, ribulose monophosphate pathway (module M00345, partly present)
Step 1: D-Ribulose 5-phosphate + Formaldehyde => D-arabino-Hex-3-ulose 6-phosphate. Reaction R05338.
Step 2: D-arabino-Hex-3-ulose 6-phosphate => D-Fructose 6-phosphate. Reaction R05339.
Step 3: D-Fructose 6-phosphate => D-Fructose 1,6-bisphosphate. ATP + D-Fructose 6-phosphate <=> ADP + D-Fructose 1,6-bisphosphate (R00756, EC 2.7.1.11). Catalysed by ATP-dependent phosphofructokinase / diphosphate-dependent phosphofructokinase: KRR40_01120.
Step 4: D-Fructose 1,6-bisphosphate <=> D-Glyceraldehyde 3-phosphate. D-Fructose 1,6-bisphosphate <=> Glycerone phosphate + D-Glyceraldehyde 3-phosphate (R01068, EC 4.1.2.13). Catalysed by fructose-bisphosphate aldolase, class II: fbaA (KRR40_47415).

## Further reactions
Oxaloacetate => (S)-Malate. (S)-Malate + NAD+ <=> Oxaloacetate + NADH + H+ (R00342, EC 1.1.1.37). Catalysed by malate dehydrogenase: mdh (KRR40_21710).
Acetate <=> Acetyl phosphate. ATP + Acetate <=> ADP + Acetyl phosphate (R00315, EC 2.7.2.1). Catalysed by acetate kinase: KRR40_42880.
(2R)-3-Sulfolactate => 3-Sulfopyruvate. (2R)-3-Sulfolactate + NAD+ <=> 3-Sulfopyruvate + NADH + H+ (R07136, EC 1.1.1.37). Catalysed by malate dehydrogenase: mdh.
3-Phospho-D-glycerate => 3-Phosphonooxypyruvate. 3-Phospho-D-glycerate + NAD+ <=> 3-Phosphonooxypyruvate + NADH + H+ (R01513, EC 1.1.1.95). Catalysed by D-3-phosphoglycerate dehydrogenase / 2-oxoglutarate reductase: KRR40_41265.
